Pantothenate and CoA biosynthesis in Desulfurococcus mucosus DSM 2162
Subsystem of KBase model GCF_000186365.1, a genome-scale metabolic model of Desulfurococcus mucosus DSM 2162. It holds 13 reactions and 5 genes.
The model file names no subsystems; reactions are grouped by the subsystem or pathway that their identifiers have in BiGG, VMH, KEGG or MetaCyc, so a group may be only a fragment of its pathway.

1. (R)-Pantoate:NADP+ 2-oxidoreductase, EC 1.1.1.169
   NADP + Pantoate <-> NADPH + H+ + 2-Dehydropantoate  (cytosol)
   Genes: DESMU_RS03785
   KEGG R02472

2. 5,10-Methylenetetrahydrofolate:3-methyl-2-oxobutanoate hydroxymethyltransferase, EC 2.1.2.11
   H2O + 3-Methyl-2-oxobutanoate + 5-10-Methylenetetrahydrofolate <-> Tetrahydrofolate + 2-Dehydropantoate  (cytosol)
   Genes: panB
   KEGG R01226

3. Pantothenate amidohydrolase, EC 3.5.1.22
   beta-Alanine + Pantoate -> H2O + PAN  (cytosol)
   KEGG R02474

4. ATP:pantothenate 4'-phosphotransferase, EC 2.7.1.33
   ATP + PAN <-> ADP + H+ + 4-phosphopantothenate  (cytosol)
   Genes: DESMU_RS03760
   KEGG R03018

5. (R)-4'-Phosphopantothenate:L-cysteine ligase, EC 6.3.2.5
   CTP + L-Cysteine + 4-phosphopantothenate -> PPi + CMP + 2 H+ + (R)-4'-Phosphopantothenoyl-L-cysteine  (cytosol)
   Genes: coaBC
   KEGG R04231

6. N-[(R)-4'-Phosphopantothenoyl]-L-cysteine carboxy-lyase, EC 4.1.1.36
   H+ + (R)-4'-Phosphopantothenoyl-L-cysteine -> CO2 + Phosphopantetheine  (cytosol)
   Genes: coaBC
   KEGG R03269

7. [Acyl-carrier-protein] 4'-pantetheine-phosphohydrolase, EC 3.1.4.14
   2 H+ + Phosphopantetheine + apo-ACP -> H2O + ACP  (cytosol)
   KEGG R01623

8. Dephospho-CoA nucleotidohydrolase, EC 3.6.1.9
   AMP + 2 H+ + Phosphopantetheine -> H2O + Dephospho-CoA  (cytosol)
   KEGG R03036

9. ATP:dephospho-CoA 3'-phosphotransferase, EC 2.7.1.24
   ATP + Dephospho-CoA -> ADP + CoA + H+  (cytosol)
   Genes: DESMU_RS02980
   KEGG R00130

10. (R)-4'-Phosphopantothenate:L-cysteine ligase, EC 6.3.2.5, 6.3.2.51
   ATP + L-Cysteine + 4-phosphopantothenate -> PPi + AMP + 2 H+ + (R)-4'-Phosphopantothenoyl-L-cysteine  (cytosol)
   Genes: coaBC
   KEGG R04230

11. pyruvate:pyruvate acetaldehydetransferase (decarboxylating), EC 2.2.1.6
   2 Pyruvate + H+ -> CO2 + ALCTT  (cytosol)
   KEGG R00006

12. 2,3-Dihydroxy-3-methylbutanoate:NADP+ oxidoreductase (isomerizing), EC 1.1.1.86
   NADPH + H+ + ALCTT -> NADP + 2,3-Dihydroxy-isovalerate  (cytosol)
   KEGG R03051

13. 2,3-Dihydroxy-3-methylbutanoate hydro-lyase, EC 4.2.1.9
   2,3-Dihydroxy-isovalerate -> H2O + 3-Methyl-2-oxobutanoate  (cytosol)
   KEGG R01209

Genes: coaBC, DESMU_RS02980, DESMU_RS03760, DESMU_RS03785, panB